A KEGG organism pathway
Organism: Manihot esculenta (cassava) (Eukaryotes > Plants > Eudicots > Spurge family)
Projected from a reference pathway through KEGG orthologs, so not all of it need apply to this organism.

## Reactions
(Glc)3 (GlcNAc)2 (Man)9 (PP-Dol)1 + Protein asparagine => Dolichyl diphosphate + (Glc)3 (GlcNAc)2 (Man)9 (Asn)1. Protein asparagine + G00008 <=> Dolichyl diphosphate + G00009 (R05976, EC 2.4.99.18). Catalysed by dolichyl-diphosphooligosaccharide---protein glycosyltransferase: 110609289, 110603806; dolichyl-diphosphooligosaccharide---protein glycosyltransferase subunit 1 (ribophorin I): 110606486, 110618563, 110615194, 110630188; dolichyl-diphosphooligosaccharide---protein glycosyltransferase subunit 2 (ribophorin II): 110630382, 110628255; dolichyl-diphosphooligosaccharide---protein glycosyltransferase subunit DAD1/OST2: 110607290, 110607963; dolichyl-diphosphooligosaccharide---protein glycosyltransferase subunit DDOST/WBP1: 110627590, 110601931, 110630298; dolichyl-diphosphooligosaccharide---protein glycosyltransferase subunit MAGT1/TUSC3: 110604042, 110604627; oligosaccharyltransferase complex subunit OSTC: 110616709, 110630959; transmembrane protein 258: 110610839, 110602943.
(GlcNAc)2 (Man)9 (Asn)1 => (GlcNAc)2 (Man)8 (Asn)1. H2O + G00011 <=> D-Mannose + G10694 (R06722, EC 3.2.1.209). Catalysed by endoplasmic reticulum Man9GlcNAc2 1,2-alpha-mannosidase: 110601605, 110605198.
(GlcNAc)2 (Man)8 (Asn)1 => (GlcNAc)2 (Man)5 (Asn)1. G10694 + 3 H2O <=> G00012 + 3 D-Mannose (R12479, EC 3.2.1.113). Catalysed by mannosyl-oligosaccharide alpha-1,2-mannosidase: 110617126, 110611200.
(GlcNAc)2 (Man)5 (Asn)1 => (GlcNAc)3 (Man)5 (Asn)1. UDP-N-acetyl-D-glucosamine + G00012 <=> UDP + G00013 (R05983, EC 2.4.1.101). Catalysed by alpha-1,3-mannosyl-glycoprotein beta-1,2-N-acetylglucosaminyltransferase: 110626342.
(GlcNAc)3 (Man)5 (Asn)1 => (GlcNAc)3 (Man)3 (Asn)1. G00013 + 2 H2O <=> G00014 + 2 alpha-D-Mannose (R05984, EC 3.2.1.114). Catalysed by alpha-mannosidase II: 110601253.
(GlcNAc)3 (Man)3 (Asn)1 => (GlcNAc)4 (Man)3 (Asn)1. UDP-N-acetyl-D-glucosamine + G00014 <=> UDP + G00015 (R05985, EC 2.4.1.143). Catalysed by alpha-1,6-mannosyl-glycoprotein beta-1,2-N-acetylglucosaminyltransferase: 110628601.
(GlcNAc)4 (Man)3 (Asn)1 => (GlcNAc)4 (Man)3 (Xyl)1 (Asn)1. UDP-D-xylose + G00015 <=> UDP + G00179 (R06016, EC 2.4.2.38). Catalysed by glycoprotein 2-beta-D-xylosyltransferase: 110601951.
(GlcNAc)4 (Man)3 (Xyl)1 (Asn)1 => (GlcNAc)4 (LFuc)1 (Man)3 (Xyl)1 (Asn)1. GDP-L-fucose + G00179 <=> GDP + G13056 (R09318, EC 2.4.1.214). Catalysed by glycoprotein 3-alpha-L-fucosyltransferase: 110619657.
(GlcNAc)3 (LFuc)1 (Man)3 (Asn)1 => (GlcNAc)3 (LFuc)2 (Man)3. GDP-L-fucose + G10770 <=> GDP + G05477 (R11318, EC 2.4.1.214). Catalysed by glycoprotein 3-alpha-L-fucosyltransferase: 110619657.
UDP-N-acetyl-D-glucosamine + N-Acetyl-D-glucosaminyldiphosphodolichol <=> UDP + N,N'-Chitobiosyldiphosphodolichol (R05970, EC 2.4.1.141). Catalysed by beta-1,4-N-acetylglucosaminyltransferase: 110621890; beta-1,4-N-acetylglucosaminyltransferase: 110604528.
GDP-D-mannose + N,N'-Chitobiosyldiphosphodolichol <=> GDP + G00003 (R05972, EC 2.4.1.142). Catalysed by beta-1,4-mannosyltransferase: 110624867.
GDP-D-mannose + G00003 <=> GDP + G00004 (R05973, EC 2.4.1.132). Catalysed by alpha-1,3/alpha-1,6-mannosyltransferase: 110612091.
G00005 + GDP-D-mannose <=> G10526 + GDP (R06127, EC 2.4.1.131). Catalysed by alpha-1,2-mannosyltransferase: 110619461.
G10526 + GDP-D-mannose <=> G00006 + GDP (R06128, EC 2.4.1.131). Catalysed by alpha-1,2-mannosyltransferase: 110619461.
GDP-D-mannose + G00004 <=> GDP + G00005 (R06238, EC 2.4.1.257). Catalysed by alpha-1,3/alpha-1,6-mannosyltransferase: 110612091.
Dolichyl phosphate D-mannose + G00006 <=> Dolichyl phosphate + G10595 (R06258, EC 2.4.1.258). Catalysed by alpha-1,3-mannosyltransferase: 110615603.
Dolichyl phosphate D-mannose + G10596 <=> Dolichyl phosphate + G10597 (R06260, EC 2.4.1.260). Catalysed by alpha-1,6-mannosyltransferase: 110615915.
Dolichyl phosphate D-mannose + G10597 <=> Dolichyl phosphate + G00007 (R06261, EC 2.4.1.261). Catalysed by alpha-1,2-mannosyltransferase: 110611957.

## Interactions and regulation (reference wiring, genes placed by orthology)
Key: -> activation, -| inhibition, => induced expression, =| repressed expression, --- binding, -+- dissociation, ..> indirect effect, -/- lost interaction, ... state change.
110601605 [MAN1B]/110605198 [MAN1B] is linked to 110617126 [MAN1A_C]/110611200 [MAN1A_C] (relation type not given)
110617126 [MAN1A_C]/110611200 [MAN1A_C] is linked to 110626342 [MGAT1] (relation type not given)
110626342 [MGAT1] is linked to 110601253 [MAN2] (relation type not given)
110601253 [MAN2] is linked to 110628601 [MGAT2] (relation type not given)
110628601 [MGAT2] is linked to 110601951 [XYLT] (relation type not given)
110601951 [XYLT] is linked to 110619657 [glycoprotein 3-alpha-L-fucosyltransferase] (relation type not given)
110619657 [glycoprotein 3-alpha-L-fucosyltransferase] is linked to 110625547 [GALT1]/110629928 [GALT1]/110615844 [GALT1] and 110624535 [HEXA_B] group (110624535 [HEXA_B], 110623660 [HEXA_B], 110628351 [HEXA_B], 110624779 [HEXA_B]) (relation type not given)
110625547 [GALT1]/110629928 [GALT1]/110615844 [GALT1] is linked to 110609616 [FUT13] (relation type not given)
110609616 [FUT13] is linked to 110624535 [HEXA_B] group (relation type not given)

## Other genes on the map
110625547: beta-1,3-galactosyltransferase GALT1 [K14413; EC 2.4.1.-]
110629928: beta-1,3-galactosyltransferase GALT1 [K14413; EC 2.4.1.-]
110615844: beta-1,3-galactosyltransferase GALT1 isoform X1 [K14413; EC 2.4.1.-]
110609616: alpha-(1,4)-fucosyltransferase [K14412; EC 2.4.1.65]
110624535: beta-hexosaminidase 2 [K12373; EC 3.2.1.52]
110623660: beta-hexosaminidase 2 [K12373; EC 3.2.1.52]
110628351: beta-hexosaminidase 3 [K12373; EC 3.2.1.52]
110624779: beta-hexosaminidase 1 [K12373; EC 3.2.1.52]

This pathway is Various types of N-glycan biosynthesis - Manihot esculenta (cassava).
KEGG pathway mesc00513
Class: Metabolism > Glycan biosynthesis and metabolism

## Modules complete in this genome
N-glycosylation by oligosaccharyltransferase (M00072)
